Glycerol degradation via glycerol kinase pathway in Streptomyces marianii

Class: Polyol metabolism. Proteins placed by automatic annotation (unreviewed entries).

Sub-pathway: sn-glycerol 3-phosphate from glycerol
Step 1 of 1: glycerol kinase (EC 2.7.1.30). Genes: glpK (FEF34_31475, A0A5R9EAE9), glpK (FEF34_32835, A0A5R9EB18)
  glycerol + ATP = sn-glycerol 3-phosphate + ADP + H(+) [RHEA:21644]
